Flp/Tad pili in Octadecabacter arcticus 238

Genome GCF_000155735.2 (Alphaproteobacteria); 4 of 12 orthologous groups present.

- CpaF, Flp/Tad pilus assembly ATPase CpaF/TadA (COG4962): OA238_RS16005 (WP_015495975.1, 331 aa)
- TadC, Flp/Tad pilus assembly platform protein TadC (COG2064): OA238_RS01770 (WP_083906617.1, 163 aa)
- TadD, Flp/Tad pilus assembly pilotin TadD, contains TPR repeats (COG5010): OA238_RS15025 (WP_015495825.1, 197 aa)
- TadE, Flp/Tad pilus assembly protein TadE/TadG (TadG includes C-terminal von Willebrand factor A (vWFA) domain) (COG4961): OA238_RS02165 (WP_245581427.1, 139 aa), OA238_RS03080 (WP_015494036.1, 198 aa), OA238_RS03085 (WP_015494037.1, 186 aa), OA238_RS03120 (WP_015494041.1, 173 aa)
Not found in this genome: CpaA (COG4960), CpaB (COG3745), CpaC (COG4964), CpaE (COG4963), Flp (COG3847), RcpB (COG6008), TadB (COG4965), TadF (COG6007)
